# Glutathione metabolism - Deinococcus geothermalis
KEGG pathway dge00480
Organism: Deinococcus geothermalis (Prokaryotes > Bacteria > Deinococcota > Deinococcus)
Genes are placed on KEGG's reference pathway by orthology. The organism may not use every step.
Class: Metabolism > Metabolism of other amino acids

Reactions
- 5-Oxoproline => L-Glutamate. ATP + 5-Oxoproline + 2 H2O <=> ADP + Orthophosphate + L-Glutamate (R00251, EC 3.5.2.9). Catalysed by 5-oxoprolinase (ATP-hydrolysing) subunit A: Dgeo_1803; 5-oxoprolinase (ATP-hydrolysing) subunit B: Dgeo_1801; 5-oxoprolinase (ATP-hydrolysing) subunit C: Dgeo_1802.
- Glutathione => Cys-Gly + L-Glutamate. Glutathione + H2O <=> Cys-Gly + L-Glutamate (R00494, EC 3.4.19.13). Catalysed by gamma-glutamyltranspeptidase / glutathione hydrolase: Dgeo_1141.
- Glutathione + L-Amino acid => (5-L-Glutamyl)-L-amino acid + Cys-Gly. Glutathione + L-Amino acid <=> Cys-Gly + (5-L-Glutamyl)-L-amino acid (R01262, EC 2.3.2.2). Catalysed by gamma-glutamyltranspeptidase / glutathione hydrolase: Dgeo_1141.
- R-S-Glutathione => R-S-Cysteinylglycine + L-Glutamate. R-S-Glutathione + H2O <=> R-S-Cysteinylglycine + L-Glutamate (R03916, EC 2.3.2.2). Catalysed by gamma-glutamyltranspeptidase / glutathione hydrolase: Dgeo_1141.
